# Other types of O-glycan biosynthesis - Cryptosporidium parvum
KEGG pathway cpv00514
Organism: Cryptosporidium parvum (Eukaryotes > Protists > Alveolates > Apicomplexans)
Derived from the reference map by orthology, which does not show that the pathway is active here.
Class: Metabolism > Glycan biosynthesis and metabolism

[Reactions]
UDP-N-acetyl-D-galactosamine + [Protein]-L-serine <=> UDP + Tn antigen (R05907, EC 2.4.1.41). Catalysed by polypeptide N-acetylgalactosaminyltransferase: cgd7_4160, cgd7_4120, cgd6_1960, cgd7_1310, cgd5_690.
GDP-L-fucose + [Protein]-L-serine <=> GDP + G13052 (R09295, EC 2.4.1.221). Catalysed by peptide-O-fucosyltransferase: cgd1_2440.
UDP-N-acetyl-D-glucosamine + [Protein]-L-serine <=> UDP + G12573 (R09304, EC 2.4.1.255). Catalysed by protein O-GlcNAc transferase: cgd1_1300.
UDP-D-glucose + G13052 <=> UDP + G10981 (R09316, EC 2.4.1.-). Catalysed by UDP-glucose:O-linked fucose beta-1,3-glucosyltransferase: cgd5_540.
